Drug metabolism - cytochrome P450 in Tsukamurella sputi
Subsystem of 2591848.3 (emmamglass/ProbioticsAndWomensHealth), a genome-scale metabolic model of Tsukamurella sputi. It holds 8 reactions and 13 genes.
The model file names no subsystems; reactions are grouped by the subsystem or pathway that their identifiers have in BiGG, VMH, KEGG or MetaCyc, so a group may be only a fragment of its pathway.
The model names genes by KEGG entries, such as paus:NCTC13651_01146. These are probably homologs, not this organism's own genes.

1. 2-phenyl-1,3-propanediol monocarbamate:NAD+ oxidoreductase, EC 1.1.1.1
   2-Phenyl-1,3-propanediol monocarbamate + NAD <-> 3-Carbamoyl-2-phenylpropionaldehyde + NADH + H+  (cytosol)
   Genes: paus:NCTC13651_01146 or pca:Pcar_2506 or lbj:LBJ_2359 or mdx:BTO20_12475 or sve:SVEN_6776 or rle:pRL120042 or tpr:Tpau_3448

2. 4-hydroxy-5-phenyltetrahydro-1,3-oxazin-2-one:NAD+ oxidoreductase, EC 1.1.1.1
   4-Hydroxy-5-phenyltetrahydro-1,3-oxazin-2-one + NAD -> 5-Phenyl-1,3-oxazinane-2,4-dione + NADH + H+  (cytosol)
   Genes: paus:NCTC13651_01146 or pca:Pcar_2506 or lbj:LBJ_2359 or mdx:BTO20_12475 or sve:SVEN_6776 or rle:pRL120042 or tpr:Tpau_3448

3. alcophosphamide:NAD+ oxidoreductase, EC 1.1.1.1
   Aldophosphamide + NADH + H+ <-> Alcophosphamide + NAD  (cytosol)
   Genes: paus:NCTC13651_01146 or pca:Pcar_2506 or lbj:LBJ_2359 or mdx:BTO20_12475 or sve:SVEN_6776 or rle:pRL120042 or tpr:Tpau_3448

4. 4-Glutathionyl Cyclophosphamide Hydrolase, EC 2.5.1.18
   GSH + Aldophosphamide <-> 4-Glutathionyl cyclophosphamide + H2O  (cytosol)
   Genes: bam:Bamb_3532 or hsi:BOX17_13615 or syh:Syncc8109_0991

5. tamoxifen,NADPH:oxygen oxidoreductase (N-oxide-forming), EC 1.14.13.8
   Tamoxifen + NADPH + O2 <-> Tamoxifen N-oxide + H2O + NADP  (cytosol)
   Genes: ami:Amir_2070 or kit:CFP65_0598

6. Demethylcitalopram:Oxygen Oxidoreductase(Deaminating)(Flavin-Containing), EC 1.4.3.4
   Demethylcitalopram + H2O + O2 -> Citalopram aldehyde + H2O2 + Methanamine  (cytosol)
   Genes: myv:G155_02700

7. Citalopram:oxygen oxidoreductase(deaminating)(flavin-containing), EC 1.4.3.4
   Citalopram + H2O + O2 <-> (CH3)2NH + H2O2 + Citalopram aldehyde  (cytosol)
   Genes: myv:G155_02700

8. Didemethylcitalopram:Oxygen Oxidoreductase(Deaminating)(Flavin-Containing), EC 1.4.3.4
   Didemethylcitalopram + H2O + O2 -> NH3 + H2O2 + Citalopram aldehyde  (cytosol)
   Genes: myv:G155_02700

Genes: paus:NCTC13651_01146, pca:Pcar_2506, lbj:LBJ_2359, mdx:BTO20_12475, sve:SVEN_6776, rle:pRL120042, tpr:Tpau_3448, bam:Bamb_3532, hsi:BOX17_13615, syh:Syncc8109_0991, ami:Amir_2070, kit:CFP65_0598, myv:G155_02700